D-ribose degradation in Pseudooceanicola algae

Class: Carbohydrate metabolism. Proteins placed by automatic annotation (unreviewed entries).

Sub-pathway: D-ribose 5-phosphate from beta-D-ribopyranose
Step 2 of 2: ribokinase (EC 2.7.1.15). Genes: rbsK (PSAL_027130, A0A418SBL7)
  D-ribose + ATP = D-ribose 5-phosphate + ADP + H(+) [RHEA:13697]
